A KEGG organism pathway
Organism: Methylosinus sp. C49 (Prokaryotes > Bacteria > Alphaproteobacteria > Methylosinus)
Projected from a reference pathway through KEGG orthologs, so not all of it need apply to this organism.

Reaction sequence 1:
1) Pyruvate + Thiamin diphosphate => 2-(alpha-Hydroxyethyl)thiamine diphosphate. Pyruvate + Thiamin diphosphate <=> 2-(alpha-Hydroxyethyl)thiamine diphosphate + CO2 (R00014, EC 1.2.4.1). Catalysed by pyruvate dehydrogenase E1 component subunit alpha: pdhA (MSC49_30200); pyruvate dehydrogenase E1 component subunit beta: MSC49_30170.
2) 2-(alpha-Hydroxyethyl)thiamine diphosphate + Enzyme N6-(lipoyl)lysine <=> [Dihydrolipoyllysine-residue acetyltransferase] S-acetyldihydrolipoyllysine + Thiamin diphosphate (R03270, EC 1.2.4.1). Catalysed by pyruvate dehydrogenase E1 component subunit alpha: pdhA; pyruvate dehydrogenase E1 component subunit beta: MSC49_30170.
3) [Dihydrolipoyllysine-residue acetyltransferase] S-acetyldihydrolipoyllysine => Acetyl-CoA + Enzyme N6-(dihydrolipoyl)lysine. Acetyl-CoA + Enzyme N6-(dihydrolipoyl)lysine <=> CoA + [Dihydrolipoyllysine-residue acetyltransferase] S-acetyldihydrolipoyllysine (R02569, EC 2.3.1.12). Catalysed by pyruvate dehydrogenase E2 component (dihydrolipoyllysine-residue acetyltransferase): MSC49_30160.
* Alternative to steps 1-3: Pyruvate => Acetyl-CoA. Pyruvate + CoA + NAD+ <=> Acetyl-CoA + CO2 + NADH + H+ (R00209, EC 1.2.1.104). Catalysed by pyruvate dehydrogenase E1 component subunit alpha: pdhA; pyruvate dehydrogenase E1 component subunit beta: MSC49_30170; dihydrolipoyl dehydrogenase: lpdA2 (MSC49_07820), lpdA1 (MSC49_17140); pyruvate dehydrogenase E2 component (dihydrolipoyllysine-residue acetyltransferase): MSC49_30160.
4) Enzyme N6-(dihydrolipoyl)lysine <=> Enzyme N6-(lipoyl)lysine. Enzyme N6-(dihydrolipoyl)lysine + NAD+ <=> Enzyme N6-(lipoyl)lysine + NADH + H+ (R07618, EC 1.8.1.4). Catalysed by dihydrolipoyl dehydrogenase: lpdA2, lpdA1.

Reaction sequence 2:
1) Octanoyl-[acp] => [Lipoyl-carrier protein E2]-N6-octanoyl-L-lysine. Octanoyl-[acp] + Lipoyl-carrier protein E2 <=> [Lipoyl-carrier protein E2]-N6-octanoyl-L-lysine + Acyl-carrier protein (R12427, EC 2.3.1.181). Catalysed by lipoyl(octanoyl) transferase: lipB (MSC49_03090).
2) [Lipoyl-carrier protein E2]-N6-octanoyl-L-lysine => Enzyme N6-(dihydrolipoyl)lysine. [Lipoyl-carrier protein E2]-N6-octanoyl-L-lysine + [Fe-S] cluster scaffold protein carrying a [4Fe-4S]2+ cluster + 2 S-Adenosyl-L-methionine + 2 Reduced [2Fe-2S] ferredoxin + 8 H+ <=> Enzyme N6-(dihydrolipoyl)lysine + [Fe-S] cluster scaffold protein + 2 Hydrogen sulfide + 4 Fe2+ + 2 L-Methionine + 2 5'-Deoxyadenosine + 2 Oxidized [2Fe-2S] ferredoxin (R12423, EC 2.8.1.8). Catalysed by lipoyl synthase: MSC49_24450.
3) From the substrate of step 1: Octanoyl-[acp] => [Glycine cleavage system H]-N6-octanoyl-L-lysine. Octanoyl-[acp] + Glycine cleavage system H <=> [Glycine cleavage system H]-N6-octanoyl-L-lysine + Acyl-carrier protein (R12428, EC 2.3.1.181). Catalysed by lipoyl(octanoyl) transferase: lipB.
4) [Glycine cleavage system H]-N6-octanoyl-L-lysine => Dihydrolipoylprotein. [Glycine cleavage system H]-N6-octanoyl-L-lysine + [Fe-S] cluster scaffold protein carrying a [4Fe-4S]2+ cluster + 2 S-Adenosyl-L-methionine + 2 Reduced [2Fe-2S] ferredoxin + 8 H+ <=> Dihydrolipoylprotein + [Fe-S] cluster scaffold protein + 2 Hydrogen sulfide + 4 Fe2+ + 2 L-Methionine + 2 5'-Deoxyadenosine + 2 Oxidized [2Fe-2S] ferredoxin (R12424, EC 2.8.1.8). Catalysed by lipoyl synthase: MSC49_24450.

Reaction sequence 3:
1) Glycine + Lipoylprotein <=> [Protein]-S8-aminomethyldihydrolipoyllysine + CO2 (R03425, EC 1.4.4.2). Catalysed by glycine cleavage system P protein (glycine dehydrogenase) subunit 1: gcvPA (MSC49_11500); glycine cleavage system P protein (glycine dehydrogenase) subunit 2: MSC49_11510.
2) [Protein]-S8-aminomethyldihydrolipoyllysine + Tetrahydrofolate <=> Dihydrolipoylprotein + 5,10-Methylenetetrahydrofolate + Ammonia (R04125, EC 2.1.2.10). Catalysed by glycine cleavage system T protein (aminomethyltransferase): gcvT2 (MSC49_11480).
3) Dihydrolipoylprotein <=> Lipoylprotein. Dihydrolipoylprotein + NAD+ <=> Lipoylprotein + NADH + H+ (R03815, EC 1.8.1.4). Catalysed by dihydrolipoyl dehydrogenase: lpdA2, lpdA1.
4) From the substrate of step 2: Glycine + Tetrahydrofolate => Ammonia + 5,10-Methylenetetrahydrofolate. Glycine + Tetrahydrofolate + NAD+ <=> 5,10-Methylenetetrahydrofolate + Ammonia + CO2 + NADH + H+ (R01221, EC 1.4.1.27). Catalysed by glycine cleavage system P protein (glycine dehydrogenase) subunit 1: gcvPA; glycine cleavage system P protein (glycine dehydrogenase) subunit 2: MSC49_11510; dihydrolipoyl dehydrogenase: lpdA2, lpdA1; glycine cleavage system T protein (aminomethyltransferase): gcvT2; glycine cleavage system H protein: gcvH (MSC49_11490).

Further reactions:
* Links Enzyme N6-(dihydrolipoyl)lysine + 2-Methylpropanoyl-CoA and [Dihydrolipoyllysine-residue (2-methylpropanoyl)transferase] S-(2-methylpropanoyl)dihydrolipoyllysine. 2-Methylpropanoyl-CoA + Enzyme N6-(dihydrolipoyl)lysine <=> CoA + [Dihydrolipoyllysine-residue (2-methylpropanoyl)transferase] S-(2-methylpropanoyl)dihydrolipoyllysine (R02662, EC 2.3.1.168). Catalysed by 2-oxoisovalerate dehydrogenase E2 component (dihydrolipoyl transacylase): MSC49_08710.
* Links Enzyme N6-(dihydrolipoyl)lysine + (S)-2-Methylbutanoyl-CoA and [Dihydrolipoyllysine-residue (2-methylpropanoyl)transferase] S-(2-methylbutanoyl)dihydrolipoyllysine. (S)-2-Methylbutanoyl-CoA + Enzyme N6-(dihydrolipoyl)lysine <=> CoA + [Dihydrolipoyllysine-residue (2-methylpropanoyl)transferase] S-(2-methylbutanoyl)dihydrolipoyllysine (R03174, EC 2.3.1.168). Catalysed by 2-oxoisovalerate dehydrogenase E2 component (dihydrolipoyl transacylase): MSC49_08710.
* Links Enzyme N6-(dihydrolipoyl)lysine + 3-Methylbutanoyl-CoA and [Dihydrolipoyllysine-residue (2-methylpropanoyl)transferase] S-(3-methylbutanoyl)dihydrolipoyllysine. 3-Methylbutanoyl-CoA + Enzyme N6-(dihydrolipoyl)lysine <=> CoA + [Dihydrolipoyllysine-residue (2-methylpropanoyl)transferase] S-(3-methylbutanoyl)dihydrolipoyllysine (R04097, EC 2.3.1.168). Catalysed by 2-oxoisovalerate dehydrogenase E2 component (dihydrolipoyl transacylase): MSC49_08710.
* 2-Oxoglutarate + Thiamin diphosphate => 3-Carboxy-1-hydroxypropyl-ThPP. 2-Oxoglutarate + Thiamin diphosphate <=> 3-Carboxy-1-hydroxypropyl-ThPP + CO2 (R00621, EC 1.2.4.2). Catalysed by 2-oxoglutarate dehydrogenase E1 component: sucA (MSC49_15160).
* 3-Carboxy-1-hydroxypropyl-ThPP + Enzyme N6-(lipoyl)lysine <=> [Dihydrolipoyllysine-residue succinyltransferase] S-succinyldihydrolipoyllysine + Thiamin diphosphate (R03316, EC 1.2.4.2). Catalysed by 2-oxoglutarate dehydrogenase E1 component: sucA.
* Links Thiamin diphosphate + 3-Methyl-2-oxobutanoic acid and 2-Methyl-1-hydroxypropyl-ThPP. 3-Methyl-2-oxobutanoic acid + Thiamin diphosphate <=> 2-Methyl-1-hydroxypropyl-ThPP + CO2 (R07599, EC 1.2.4.4). Catalysed by 2-oxoisovalerate dehydrogenase E1 component subunit alpha: MSC49_08730; 2-oxoisovalerate dehydrogenase E1 component subunit beta: pdhB (MSC49_08720).
* Links 2-Methyl-1-hydroxypropyl-ThPP + Enzyme N6-(lipoyl)lysine and Thiamin diphosphate + [Dihydrolipoyllysine-residue (2-methylpropanoyl)transferase] S-(2-methylpropanoyl)dihydrolipoyllysine. 2-Methyl-1-hydroxypropyl-ThPP + Enzyme N6-(lipoyl)lysine <=> [Dihydrolipoyllysine-residue (2-methylpropanoyl)transferase] S-(2-methylpropanoyl)dihydrolipoyllysine + Thiamin diphosphate (R07600, EC 1.2.4.4). Catalysed by 2-oxoisovalerate dehydrogenase E1 component subunit alpha: MSC49_08730; 2-oxoisovalerate dehydrogenase E1 component subunit beta: pdhB.
* Links Thiamin diphosphate + 4-Methyl-2-oxopentanoate and 3-Methyl-1-hydroxybutyl-ThPP. 4-Methyl-2-oxopentanoate + Thiamin diphosphate <=> 3-Methyl-1-hydroxybutyl-ThPP + CO2 (R07601, EC 1.2.4.4). Catalysed by 2-oxoisovalerate dehydrogenase E1 component subunit alpha: MSC49_08730; 2-oxoisovalerate dehydrogenase E1 component subunit beta: pdhB.
* Links 3-Methyl-1-hydroxybutyl-ThPP + Enzyme N6-(lipoyl)lysine and Thiamin diphosphate + [Dihydrolipoyllysine-residue (2-methylpropanoyl)transferase] S-(3-methylbutanoyl)dihydrolipoyllysine. 3-Methyl-1-hydroxybutyl-ThPP + Enzyme N6-(lipoyl)lysine <=> [Dihydrolipoyllysine-residue (2-methylpropanoyl)transferase] S-(3-methylbutanoyl)dihydrolipoyllysine + Thiamin diphosphate (R07602, EC 1.2.4.4). Catalysed by 2-oxoisovalerate dehydrogenase E1 component subunit alpha: MSC49_08730; 2-oxoisovalerate dehydrogenase E1 component subunit beta: pdhB.
* Links Thiamin diphosphate + (S)-3-Methyl-2-oxopentanoic acid and 2-Methyl-1-hydroxybutyl-ThPP. (S)-3-Methyl-2-oxopentanoic acid + Thiamin diphosphate <=> 2-Methyl-1-hydroxybutyl-ThPP + CO2 (R07603, EC 1.2.4.4). Catalysed by 2-oxoisovalerate dehydrogenase E1 component subunit alpha: MSC49_08730; 2-oxoisovalerate dehydrogenase E1 component subunit beta: pdhB.
* Links 2-Methyl-1-hydroxybutyl-ThPP + Enzyme N6-(lipoyl)lysine and Thiamin diphosphate + [Dihydrolipoyllysine-residue (2-methylpropanoyl)transferase] S-(2-methylbutanoyl)dihydrolipoyllysine. 2-Methyl-1-hydroxybutyl-ThPP + Enzyme N6-(lipoyl)lysine <=> [Dihydrolipoyllysine-residue (2-methylpropanoyl)transferase] S-(2-methylbutanoyl)dihydrolipoyllysine + Thiamin diphosphate (R07604, EC 1.2.4.4). Catalysed by 2-oxoisovalerate dehydrogenase E1 component subunit alpha: MSC49_08730; 2-oxoisovalerate dehydrogenase E1 component subunit beta: pdhB.
* [Dihydrolipoyllysine-residue succinyltransferase] S-glutaryldihydrolipoyllysine => Enzyme N6-(dihydrolipoyl)lysine + Glutaryl-CoA. Glutaryl-CoA + Enzyme N6-(dihydrolipoyl)lysine <=> CoA + [Dihydrolipoyllysine-residue succinyltransferase] S-glutaryldihydrolipoyllysine (R02571, EC 2.3.1.61). Catalysed by 2-oxoglutarate dehydrogenase E2 component (dihydrolipoamide succinyltransferase): sucB2 (MSC49_15170).
* [Dihydrolipoyllysine-residue succinyltransferase] S-succinyldihydrolipoyllysine => Succinyl-CoA + Enzyme N6-(dihydrolipoyl)lysine. Succinyl-CoA + Enzyme N6-(dihydrolipoyl)lysine <=> CoA + [Dihydrolipoyllysine-residue succinyltransferase] S-succinyldihydrolipoyllysine (R02570, EC 2.3.1.61). Catalysed by 2-oxoglutarate dehydrogenase E2 component (dihydrolipoamide succinyltransferase): sucB2.

Name of this pathway: Lipoic acid metabolism - Methylosinus sp. C49
KEGG pathway mecq00785
Class: Metabolism > Metabolism of cofactors and vitamins

Modules complete in this genome:
* Glycine cleavage system (M00621)
* Pyruvate oxidation, pyruvate => acetyl-CoA (M00307)
* Lipoic acid biosynthesis, plants and bacteria, octanoyl-ACP => dihydrolipoyl-E2/H (M00881)
